# Terpenoid backbone biosynthesis - Pseudophryne corroboree (corroboree frog)
KEGG pathway pcob00900
Organism: Pseudophryne corroboree (corroboree frog) (Eukaryotes > Animals > Amphibians > Anura)
Genes are placed on KEGG's reference pathway by orthology. The organism may not use every step.
Class: Metabolism > Metabolism of terpenoids and polyketides

Terpenoids, also known as isoprenoids, are a large class of natural products consisting of isoprene (C5) units. There are two biosynthetic pathways, the mevalonate pathway and the non-mevalonate pathway or the MEP/DOXP pathway, for the terpenoid building blocks: isopentenyl diphosphate (IPP) and dimethylallyl diphosphate (DMAPP). The action of prenyltransferases then generates higher-order building blocks: geranyl diphosphate (GPP), farsenyl diphosphate (FPP), and geranylgeranyl diphosphate (GGPP), which are the precursors of monoterpenoids (C10), sesquiterpenoids (C15), and diterpenoids (C20), respectively. Condensation of these building blocks gives rise to the precursors of sterols (C30) and carotenoids (C40). The MEP/DOXP pathway is absent in higher animals and fungi, but in green plants the MEP/DOXP and mevalonate pathways co-exist in separate cellular compartments. The MEP/DOXP pathway, operating in the plastids, is responsible for the formation of essential oil monoterpenes and linalyl acetate, some sesquiterpenes, diterpenes, and carotenoids and phytol. The mevalonate pathway, operating in the cytosol, gives rise to triterpenes, sterols, and most sesquiterpenes.

Reactions:
- Acetyl-CoA <=> Acetoacetyl-CoA. 2 Acetyl-CoA <=> CoA + Acetoacetyl-CoA (R00238, EC 2.3.1.9). Catalysed by acetyl-CoA C-acetyltransferase: ACAT2 (134910139), ACAT1 (135001776).
- Acetoacetyl-CoA + Acetyl-CoA => (S)-3-Hydroxy-3-methylglutaryl-CoA. (S)-3-Hydroxy-3-methylglutaryl-CoA + CoA <=> Acetyl-CoA + H2O + Acetoacetyl-CoA (R01978, EC 2.3.3.10). Catalysed by hydroxymethylglutaryl-CoA synthase: HMGCS1 (135056461).
- (S)-3-Hydroxy-3-methylglutaryl-CoA => (R)-Mevalonate. (R)-Mevalonate + CoA + 2 NADP+ <=> (S)-3-Hydroxy-3-methylglutaryl-CoA + 2 NADPH + 2 H+ (R02082, EC 1.1.1.34). Catalysed by hydroxymethylglutaryl-CoA reductase (NADPH): HMGCR (135058362).
- Dimethylallyl diphosphate + Isopentenyl diphosphate => Geranyl diphosphate. Dimethylallyl diphosphate + Isopentenyl diphosphate <=> Diphosphate + Geranyl diphosphate (R01658, EC 2.5.1.1). Catalysed by geranylgeranyl diphosphate synthase, type III: GGPS1 (134910024).
- Geranyl diphosphate + Isopentenyl diphosphate => trans,trans-Farnesyl diphosphate. Geranyl diphosphate + Isopentenyl diphosphate <=> Diphosphate + trans,trans-Farnesyl diphosphate (R02003, EC 2.5.1.10). Catalysed by geranylgeranyl diphosphate synthase, type III: GGPS1.
- trans,trans-Farnesyl diphosphate + Isopentenyl diphosphate => Geranylgeranyl diphosphate. trans,trans-Farnesyl diphosphate + Isopentenyl diphosphate <=> Diphosphate + Geranylgeranyl diphosphate (R02061, EC 2.5.1.29). Catalysed by geranylgeranyl diphosphate synthase, type III: GGPS1.
- trans,trans-Farnesyl diphosphate => ditrans,polycis-Polyprenyl diphosphate. trans,trans-Farnesyl diphosphate + n Isopentenyl diphosphate <=> ditrans,polycis-Polyprenyl diphosphate + n Diphosphate (R05556, EC 2.5.1.87). Catalysed by ditrans,polycis-polyprenyl diphosphate synthase: DHDDS (135039330).
- trans,trans-Farnesyl diphosphate => S-Farnesyl protein. trans,trans-Farnesyl diphosphate + Protein-cysteine <=> S-Farnesyl protein + Diphosphate (R09844, EC 2.5.1.58). Catalysed by protein farnesyltransferase/geranylgeranyltransferase type-1 subunit alpha: FNTA (134913338).
- S-Farnesyl protein => Protein C-terminal S-farnesyl-L-cysteine. S-Farnesyl protein + H2O <=> Protein C-terminal S-farnesyl-L-cysteine + Peptide (R09845, EC 3.4.24.84). Catalysed by STE24 endopeptidase: ZMPSTE24 (135033556).
- Protein C-terminal S-farnesyl-L-cysteine => Protein C-terminal S-farnesyl-L-cysteine methyl ester. S-Adenosyl-L-methionine + Protein C-terminal S-farnesyl-L-cysteine <=> S-Adenosyl-L-homocysteine + Protein C-terminal S-farnesyl-L-cysteine methyl ester (R04496, EC 2.1.1.100). Catalysed by protein-S-isoprenylcysteine O-methyltransferase: ICMT (134966571).
